Pentose phosphate pathway in Brucella rhizosphaerae

Class: Carbohydrate degradation. Proteins placed by automatic annotation (unreviewed entries).

Sub-pathway: D-ribose 5-phosphate from D-ribulose 5-phosphate (non-oxidative stage)
Step 1 of 1: ribose-5-phosphate isomerase (EC 5.3.1.6). Genes: rpiA (CEV32_0436, A0A256FHX1)
  aldehydo-D-ribose 5-phosphate = D-ribulose 5-phosphate [RHEA:14657]

Sub-pathway: D-glyceraldehyde 3-phosphate and beta-D-fructose 6-phosphate from D-ribose 5-phosphate and D-xylulose 5-phosphate (non-oxidative stage)
Step 2 of 3: transaldolase (EC 2.2.1.2). Genes: fsa (CEV32_1624, A0A256F9D6)
  D-sedoheptulose 7-phosphate + D-glyceraldehyde 3-phosphate = D-erythrose 4-phosphate + beta-D-fructose 6-phosphate [RHEA:17053]

Sub-pathway: D-ribulose 5-phosphate from D-glucose 6-phosphate (oxidative stage)
Step 1 of 3: glucose-6-phosphate dehydrogenase (NADP(+)) (EC 1.1.1.49); glucose-6-phosphate dehydrogenase [NAD(P)(+)] (EC 1.1.1.363). Genes: zwf (CEV32_3612, A0A256FT15)
  D-glucose 6-phosphate + NADP(+) = 6-phospho-D-glucono-1,5-lactone + NADPH + H(+) [RHEA:15841]
Step 2 of 3: 6-phosphogluconolactonase (EC 3.1.1.31). Genes: pgl (CEV32_3610, A0A256FTJ8)
  6-phospho-D-glucono-1,5-lactone + H2O = 6-phospho-D-gluconate + H(+) [RHEA:12556]
Step 3 of 3: phosphogluconate dehydrogenase (NADP(+)-dependent, decarboxylating) (EC 1.1.1.44). Genes: gnd (CEV32_2964, A0A256F1F6)
  6-phospho-D-gluconate + NADP(+) = D-ribulose 5-phosphate + CO2 + NADPH [RHEA:10116]
